Protein export - Oryzias melastigma (Indian medaka)
KEGG pathway oml03060
Organism: Oryzias melastigma (Indian medaka) (Eukaryotes > Animals > Fishes > other Teleostei)
Genes are placed on KEGG's reference pathway by orthology. The organism may not use every step.
Class: Genetic Information Processing > Folding, sorting and degradation

Genes
- get3 (112139384): ATPase GET3 isoform X1 [K01551; EC 7.3.2.7, 7.3.-.-]
- srp14 (112149010): signal recognition particle subunit SRP14 [K03104]
- srp19 (112142056): signal recognition particle subunit SRP19 [K03105]
- srp54 (112147386): signal recognition particle 54 kDa protein [K03106; EC 3.6.5.4]
- srp68 (112157100): signal recognition particle subunit SRP68 [K03107]
- srp72 (112138540): signal recognition particle subunit SRP72 [K03108]
- srp9 (112141001): signal recognition particle subunit SRP9 [K03109]
- 112138270: YidC/Oxa1 family membrane protein insertase [K03217]
- oxa1l (112155843): YidC/Oxa1 family membrane protein insertase [K03217]
- sec61g (112151291): protein transport protein SEC61 subunit gamma and related proteins [K07342]
- sec61b (112143392): protein transport protein SEC61 subunit beta [K09481]
- 112159403: protein transport protein SEC61 subunit beta [K09481]
- hspa5 (112163099): endoplasmic reticulum chaperone BiP [K09490; EC 5.6.1.10]
- sec63 (112158095): translocation protein SEC63 [K09540]
- immp1l (112161052): mitochondrial inner membrane protease subunit 1 [K09647; EC 3.4.21.-]
- immp2l (112152366): mitochondrial inner membrane protease subunit 2 [K09648; EC 3.4.21.-]
- 112139973: protein transport protein Sec61 subunit alpha-like 1 [K10956]
- srprb (112149099): signal recognition particle receptor subunit beta [K12272]
- sec62 (112147847): translocation protein SEC62 [K12275]
- spcs1 (112140794): signal peptidase complex subunit 1 [K12946; EC 3.4.-.-]
- spcs2 (112149551): signal peptidase complex subunit 2 [K12947; EC 3.4.-.-]
- spcs3 (112137356): signal peptidase complex subunit 3 [K12948; EC 3.4.-.-]
- sec11a (112161021): signal peptidase complex catalytic subunit SEC11A isoform X1 [K13280; EC 3.4.21.89]
- srpra (112149318): signal recognition particle receptor subunit alpha [K13431]
- sgta (112136813): small glutamine-rich tetratricopeptide repeat-containing protein alpha [K16365]
- get1 (112153373): guided entry of tail-anchored proteins factor 1 isoform X1 [K22384]
- get4 (112153834): Golgi to ER traffic protein 4 [K23387]
- ubl4a (112148454): ubiquitin-like protein 4 [K23388]
- bag6 (112136651): large proline-rich protein BAG6 [K23390]
- tmem208 (112160303): transmembrane protein 208 [K27164]
